Glycerophospholipid metabolism in Ottowia thiooxydans DSM 14619 (part 2 of 2)
Subsystem of EMBL GEMs Ottowia thiooxydans DSM 14619, a genome-scale metabolic model of Ottowia thiooxydans DSM 14619. It holds 184 reactions and 25 genes.
The model file names no subsystems; reactions are grouped by the subsystem or pathway that their identifiers have in BiGG, VMH, KEGG or MetaCyc, so a group may be only a fragment of its pathway.

- 2-Acyl-sn-glycero-3-phosphoethanolamine (n-C18:1) + ATP + Octadecenoate (n-C18:1) → AMP + Phosphatidylethanolamine (dioctadec-11-enoyl, n-C18:1) + Diphosphate in the cytosol. 2-acyl-glycerophospho-ethanolamine acyltransferase (n-C18:1), encoded by WP_051236072.1.
- 2-Acyl-sn-glycero-3-phosphoglycerol (n-C18:1) + ATP + Octadecenoate (n-C18:1) → AMP + Phosphatidylglycerol (dioctadec-11-enoyl, n-C18:1) + Diphosphate in the cytosol. 2-acyl-glycerophospho-glycerol acyltransferase (n-C18:1), encoded by WP_051236072.1.
- 2-Acyl-sn-glycero-3-phosphoethanolamine (n-C16:0) + H2O → Sn-Glycero-3-phosphoethanolamine + H+ + Hexadecanoate (n-C16:0) in the cytosol. Lysophospholipase L2 (2-acylglycerophosphoethanolamine, n-C16:0) (EC 3.1.1.5), encoded by WP_028600948.1.
- Sn-Glycero-3-phosphoethanolamine + H2O → Ethanolamine + Glycerol 3-phosphate + H+ in the cytosol. Glycerophosphodiester phosphodiesterase (Glycerophosphoethanolamine) (EC 3.1.4.46), encoded by WP_028601999.1 or WP_028604566.1.
- 2-Acyl-sn-glycero-3-phosphoethanolamine (n-C18:0) + H2O → Sn-Glycero-3-phosphoethanolamine + H+ + Octadecanoate (n-C18:0) in the cytosol. Lysophospholipase L2 (2-acylglycerophosphoethanolamine, n-C18:0) (EC 3.1.1.5), encoded by WP_028600948.1.
- H2O + Phosphatidylglycerophosphate (didodecanoyl, n-C12:0) → Phosphatidylglycerol (didodecanoyl, n-C12:0) + Phosphate in the periplasm. Phosphatidylglycerol phosphate phosphatase (periplasm, n-C14:0) (EC 3.1.3.27), encoded by WP_084652484.1.
- 2 Phosphatidylglycerol (didodecanoyl, n-C12:0) ⇌ Cardiolipin (tetradodecanoyl, n-C12:0) + Glycerol in the periplasm. Cardiolipin synthase (periplasmic, n-C12:0), encoded by WP_028602702.1 or WP_028604841.1 or WP_036593585.1.
- Cardiolipin (tetradodecanoyl, n-C12:0) + H2O → H+ + 1,2-didodecanoyl-sn-glycerol 3-phosphate + Phosphatidylglycerol (didodecanoyl, n-C12:0) in the periplasm. Cardiolipin hydrolase (periplasm, n-C12:0), no gene assigned.
- H2O + 1,2-didodecanoyl-sn-glycerol 3-phosphate → 2-dodecanoyl-sn-glycerol 3-phosphate + Dodecanoate (n-C12:0) in the periplasm. Phospholipase A1 (phosphatidate, n-C12:0) (periplasm) (EC 3.1.1.32), encoded by WP_051237246.1.
- H2O + 1,2-didodecanoyl-sn-glycerol 3-phosphate → 1-dodecanoyl-sn-glycerol 3-phosphate + Dodecanoate (n-C12:0) + H+ in the periplasm. Phospholipase A2 (phosphatidate, n-C12:0) (periplasm) (EC 3.1.1.4), encoded by WP_051237246.1.
- 1-dodecanoyl-sn-glycerol 3-phosphate + H2O → Dodecanoate (n-C12:0) + Glycerol 3-phosphate + H+ in the periplasm. Lysophospholipase L1 (2-acylglycerophosphotidate, n-C12:0) (periplasm) (EC 3.1.1.5), encoded by WP_084652366.1.
- H2O + Phosphatidylglycerol (didodecanoyl, n-C12:0) → 2-Acyl-sn-glycero-3-phosphoglycerol (n-C12:0) + Dodecanoate (n-C12:0) + H+ in the periplasm. Phospholipase A1 (phosphatidylglycerol, n-C12:0) (periplasm), encoded by WP_051237246.1.
- H2O + Phosphatidylglycerol (didodecanoyl, n-C12:0) → 1-Acyl-sn-glycero-3-phosphoglycerol (n-C12:0) + Dodecanoate (n-C12:0) + H+ in the periplasm. Phospholipase A2 (phosphatidylglycerol, n-C12:0) (periplasm), encoded by WP_051237246.1.
- 1-Acyl-sn-glycero-3-phosphoglycerol (n-C12:0) + H2O → Dodecanoate (n-C12:0) + Glycerophosphoglycerol + H+ in the periplasm. Lysophospholipase L1 (2-acylglycerophosphoglycerol, n-C12:0) (periplasm), encoded by WP_084652366.1.
- 2 Phosphatidylglycerol (ditetradecanoyl, n-C14:0) ⇌ Cardiolipin (tetratetradecanoyl, n-C14:0) + Glycerol in the periplasm. Cardiolipin synthase (periplasmic, n-C14:0), encoded by WP_028602702.1 or WP_028604841.1 or WP_036593585.1.
- Cardiolipin (tetratetradecanoyl, n-C14:0) + H2O → H+ + 1,2-ditetradecanoyl-sn-glycerol 3-phosphate + Phosphatidylglycerol (ditetradecanoyl, n-C14:0) in the periplasm. Cardiolipin hydrolase (periplasm, n-C14:0), no gene assigned.
- H2O + 1,2-ditetradecanoyl-sn-glycerol 3-phosphate → 2-tetradecanoyl-sn-glycerol 3-phosphate + Tetradecanoate (n-C14:0) in the periplasm. Phospholipase A1 (phosphatidate, n-C14:0) (periplasm) (EC 3.1.1.32), encoded by WP_051237246.1.
- H2O + 1,2-ditetradecanoyl-sn-glycerol 3-phosphate → 1-tetradecanoyl-sn-glycerol 3-phosphate + H+ + Tetradecanoate (n-C14:0) in the periplasm. Phospholipase A2 (phosphatidate, n-C14:0) (periplasm) (EC 3.1.1.4), encoded by WP_051237246.1.
- 1-tetradecanoyl-sn-glycerol 3-phosphate + H2O → Glycerol 3-phosphate + H+ + Tetradecanoate (n-C14:0) in the periplasm. Lysophospholipase L1 (2-acylglycerophosphotidate, n-C14:0) (periplasm) (EC 3.1.1.5), encoded by WP_084652366.1.
- H2O + Phosphatidylglycerol (ditetradecanoyl, n-C14:0) → 2-Acyl-sn-glycero-3-phosphoglycerol (n-C14:0) + H+ + Tetradecanoate (n-C14:0) in the periplasm. Phospholipase A1 (phosphatidylglycerol, n-C14:0) (periplasm), encoded by WP_051237246.1.
- H2O + Phosphatidylglycerol (ditetradecanoyl, n-C14:0) → 1-Acyl-sn-glycero-3-phosphoglycerol (n-C14:0) + H+ + Tetradecanoate (n-C14:0) in the periplasm. Phospholipase A2 (phosphatidylglycerol, n-C14:0) (periplasm), encoded by WP_051237246.1.
- 1-Acyl-sn-glycero-3-phosphoglycerol (n-C14:0) + H2O → Glycerophosphoglycerol + H+ + Tetradecanoate (n-C14:0) in the periplasm. Lysophospholipase L1 (2-acylglycerophosphoglycerol, n-C14:0) (periplasm), encoded by WP_084652366.1.
- 2 Phosphatidylglycerol (ditetradec-7-enoyl, n-C14:1) ⇌ Cardiolipin (tetratetradec-7-enoyl, n-C14:1) + Glycerol in the periplasm. Cardiolipin synthase (periplasmic, n-C14:1), encoded by WP_028602702.1 or WP_028604841.1 or WP_036593585.1.
- Cardiolipin (tetratetradec-7-enoyl, n-C14:1) + H2O → H+ + 1,2-ditetradec-7-enoyl-sn-glycerol 3-phosphate + Phosphatidylglycerol (ditetradec-7-enoyl, n-C14:1) in the periplasm. Cardiolipin hydrolase (periplasm, n-C14:1), no gene assigned.
- H2O + 1,2-ditetradec-7-enoyl-sn-glycerol 3-phosphate → 2-tetradec-7-enoyl-sn-glycerol 3-phosphate + Tetradecenoate (n-C14:1) in the periplasm. Phospholipase A1 (phosphatidate, n-C14:1) (periplasm) (EC 3.1.1.32), encoded by WP_051237246.1.
- H2O + 1,2-ditetradec-7-enoyl-sn-glycerol 3-phosphate → 1-tetradec-7-enoyl-sn-glycerol 3-phosphate + H+ + Tetradecenoate (n-C14:1) in the periplasm. Phospholipase A2 (phosphatidate, n-C14:1) (periplasm) (EC 3.1.1.4), encoded by WP_051237246.1.
- 1-tetradec-7-enoyl-sn-glycerol 3-phosphate + H2O → Glycerol 3-phosphate + H+ + Tetradecenoate (n-C14:1) in the periplasm. Lysophospholipase L1 (2-acylglycerophosphotidate, n-C14:1) (periplasm) (EC 3.1.1.5), encoded by WP_084652366.1.
- H2O + Phosphatidylglycerol (ditetradec-7-enoyl, n-C14:1) → 2-Acyl-sn-glycero-3-phosphoglycerol (n-C14:1) + H+ + Tetradecenoate (n-C14:1) in the periplasm. Phospholipase A1 (phosphatidylglycerol, n-C14:1) (periplasm), encoded by WP_051237246.1.
- H2O + Phosphatidylglycerol (ditetradec-7-enoyl, n-C14:1) → 1-Acyl-sn-glycero-3-phosphoglycerol (n-C14:1) + H+ + Tetradecenoate (n-C14:1) in the periplasm. Phospholipase A2 (phosphatidylglycerol, n-C14:1) (periplasm), encoded by WP_051237246.1.
- 1-Acyl-sn-glycero-3-phosphoglycerol (n-C14:1) + H2O → Glycerophosphoglycerol + H+ + Tetradecenoate (n-C14:1) in the periplasm. Lysophospholipase L1 (2-acylglycerophosphoglycerol, n-C14:1) (periplasm), encoded by WP_084652366.1.
- 2 Phosphatidylglycerol (dihexadecanoyl, n-C16:0) ⇌ Cardiolipin (tetrahexadecanoyl, n-C16:0) + Glycerol in the periplasm. Cardiolipin synthase (periplasmic, n-C16:0), encoded by WP_028602702.1 or WP_028604841.1 or WP_036593585.1.
- Cardiolipin (tetrahexadecanoyl, n-C16:0) + H2O → H+ + 1,2-dihexadecanoyl-sn-glycerol 3-phosphate + Phosphatidylglycerol (dihexadecanoyl, n-C16:0) in the periplasm. Cardiolipin hydrolase (periplasm, n-C16:0), no gene assigned.
- H2O + 1,2-dihexadecanoyl-sn-glycerol 3-phosphate → 2-hexadecanoyl-sn-glycerol 3-phosphate + Hexadecanoate (n-C16:0) in the periplasm. Phospholipase A1 (phosphatidate, n-C16:0) (periplasm) (EC 3.1.1.32), encoded by WP_051237246.1.
- H2O + 1,2-dihexadecanoyl-sn-glycerol 3-phosphate → 1-hexadecanoyl-sn-glycerol 3-phosphate + H+ + Hexadecanoate (n-C16:0) in the periplasm. Phospholipase A2 (phosphatidate, n-C16:0) (periplasm) (EC 3.1.1.4), encoded by WP_051237246.1.
- 1-hexadecanoyl-sn-glycerol 3-phosphate + H2O → Glycerol 3-phosphate + H+ + Hexadecanoate (n-C16:0) in the periplasm. Lysophospholipase L1 (2-acylglycerophosphotidate, n-C16:0) (periplasm) (EC 3.1.1.5), encoded by WP_084652366.1.
- H2O + Phosphatidylglycerol (dihexadecanoyl, n-C16:0) → 2-Acyl-sn-glycero-3-phosphoglycerol (n-C16:0) + H+ + Hexadecanoate (n-C16:0) in the periplasm. Phospholipase A1 (phosphatidylglycerol, n-C16:0) (periplasm), encoded by WP_051237246.1.
- H2O + Phosphatidylglycerol (dihexadecanoyl, n-C16:0) → 1-Acyl-sn-glycero-3-phosphoglycerol (n-C16:0) + H+ + Hexadecanoate (n-C16:0) in the periplasm. Phospholipase A2 (phosphatidylglycerol, n-C16:0) (periplasm), encoded by WP_051237246.1.
- 1-Acyl-sn-glycero-3-phosphoglycerol (n-C16:0) + H2O → Glycerophosphoglycerol + H+ + Hexadecanoate (n-C16:0) in the periplasm. Lysophospholipase L1 (2-acylglycerophosphoglycerol, n-C16:0) (periplasm), encoded by WP_084652366.1.
- 2 Phosphatidylglycerol (dihexadec-9-enoyl, n-C16:1) ⇌ Cardiolipin (tetrahexadec-9-enoyl, n-C16:1) + Glycerol in the periplasm. Cardiolipin synthase (periplasmic, n-C16:1), encoded by WP_028602702.1 or WP_028604841.1 or WP_036593585.1.
- Cardiolipin (tetrahexadec-9-enoyl, n-C16:1) + H2O → H+ + 1,2-dihexadec-9-enoyl-sn-glycerol 3-phosphate + Phosphatidylglycerol (dihexadec-9-enoyl, n-C16:1) in the periplasm. Cardiolipin hydrolase (periplasm, n-C16:1), no gene assigned.
- H2O + 1,2-dihexadec-9-enoyl-sn-glycerol 3-phosphate → 2-hexadec-9-enoyl-sn-glycerol 3-phosphate + Hexadecenoate (n-C16:1) in the periplasm. Phospholipase A1 (phosphatidate, n-C16:1) (periplasm), encoded by WP_051237246.1.
- H2O + 1,2-dihexadec-9-enoyl-sn-glycerol 3-phosphate → 1-hexadec-9-enoyl-sn-glycerol 3-phosphate + H+ + Hexadecenoate (n-C16:1) in the periplasm. Phospholipase A2 (phosphatidate, n-C16:1) (periplasm), encoded by WP_051237246.1.
- 1-hexadec-9-enoyl-sn-glycerol 3-phosphate + H2O → Glycerol 3-phosphate + H+ + Hexadecenoate (n-C16:1) in the periplasm. Lysophospholipase L1 (2-acylglycerophosphotidate, n-C16:1) (periplasm), encoded by WP_084652366.1.
- H2O + Phosphatidylglycerol (dihexadec-9-enoyl, n-C16:1) → 2-Acyl-sn-glycero-3-phosphoglycerol (n-C16:1) + H+ + Hexadecenoate (n-C16:1) in the periplasm. Phospholipase A1 (phosphatidylglycerol, n-C16:1) (periplasm), encoded by WP_051237246.1.
- H2O + Phosphatidylglycerol (dihexadec-9-enoyl, n-C16:1) → 1-Acyl-sn-glycero-3-phosphoglycerol (n-C16:1) + H+ + Hexadecenoate (n-C16:1) in the periplasm. Phospholipase A2 (phosphatidylglycerol, n-C16:1) (periplasm), encoded by WP_051237246.1.
- 1-Acyl-sn-glycero-3-phosphoglycerol (n-C16:1) + H2O → Glycerophosphoglycerol + H+ + Hexadecenoate (n-C16:1) in the periplasm. Lysophospholipase L1 (2-acylglycerophosphoglycerol, n-C16:1) (periplasm), encoded by WP_084652366.1.
- 2 Phosphatidylglycerol (dioctadecanoyl, n-C18:0) ⇌ Cardiolipin (tetraoctadecanoyl, n-C18:0) + Glycerol in the periplasm. Cardiolipin synthase (periplasmic, n-C18:0), encoded by WP_028602702.1 or WP_028604841.1 or WP_036593585.1.
- Cardiolipin (tetraoctadecanoyl, n-C18:0) + H2O → H+ + 1,2-dioctadecanoyl-sn-glycerol 3-phosphate + Phosphatidylglycerol (dioctadecanoyl, n-C18:0) in the periplasm. Cardiolipin hydrolase (periplasm, n-C18:0), no gene assigned.
- H2O + 1,2-dioctadecanoyl-sn-glycerol 3-phosphate → 2-octadecanoyl-sn-glycerol 3-phosphate + Octadecanoate (n-C18:0) in the periplasm. Phospholipase A1 (phosphatidate, n-C18:0) (periplasm) (EC 3.1.1.32), encoded by WP_051237246.1.
- H2O + 1,2-dioctadecanoyl-sn-glycerol 3-phosphate → 1-octadecanoyl-sn-glycerol 3-phosphate + H+ + Octadecanoate (n-C18:0) in the periplasm. Phospholipase A2 (phosphatidate, n-C18:0) (periplasm) (EC 3.1.1.4), encoded by WP_051237246.1.
- 1-octadecanoyl-sn-glycerol 3-phosphate + H2O → Glycerol 3-phosphate + H+ + Octadecanoate (n-C18:0) in the periplasm. Lysophospholipase L1 (2-acylglycerophosphotidate, n-C18:0) (periplasm) (EC 3.1.1.5), encoded by WP_084652366.1.
- H2O + Phosphatidylglycerol (dioctadecanoyl, n-C18:0) → 2-Acyl-sn-glycero-3-phosphoglycerol (n-C18:0) + H+ + Octadecanoate (n-C18:0) in the periplasm. Phospholipase A1 (phosphatidylglycerol, n-C18:0) (periplasm), encoded by WP_051237246.1.
- H2O + Phosphatidylglycerol (dioctadecanoyl, n-C18:0) → 1-Acyl-sn-glycero-3-phosphoglycerol (n-C18:0) + H+ + Octadecanoate (n-C18:0) in the periplasm. Phospholipase A2 (phosphatidylglycerol, n-C18:0) (periplasm), encoded by WP_051237246.1.
- 1-Acyl-sn-glycero-3-phosphoglycerol (n-C18:0) + H2O → Glycerophosphoglycerol + H+ + Octadecanoate (n-C18:0) in the periplasm. Lysophospholipase L1 (2-acylglycerophosphoglycerol, n-C18:0) (periplasm), encoded by WP_084652366.1.
- 2 Phosphatidylglycerol (dioctadec-11-enoyl, n-C18:1) ⇌ Cardiolipin (tetraoctadec-11-enoyl, n-C18:1) + Glycerol in the periplasm. Cardiolipin synthase (periplasmic, n-C18:1), encoded by WP_028602702.1 or WP_028604841.1 or WP_036593585.1.
- Cardiolipin (tetraoctadec-11-enoyl, n-C18:1) + H2O → H+ + 1,2-dioctadec-11-enoyl-sn-glycerol 3-phosphate + Phosphatidylglycerol (dioctadec-11-enoyl, n-C18:1) in the periplasm. Cardiolipin hydrolase (periplasm, n-C18:1), no gene assigned.
- H2O + 1,2-dioctadec-11-enoyl-sn-glycerol 3-phosphate → 2-octadec-11-enoyl-sn-glycerol 3-phosphate + Octadecenoate (n-C18:1) in the periplasm. Phospholipase A1 (phosphatidate, n-C18:1) (periplasm), encoded by WP_051237246.1.
- H2O + 1,2-dioctadec-11-enoyl-sn-glycerol 3-phosphate → 1-octadec-11-enoyl-sn-glycerol 3-phosphate + H+ + Octadecenoate (n-C18:1) in the periplasm. Phospholipase A2 (phosphatidate, n-C18:1) (periplasm), encoded by WP_051237246.1.
- 1-octadec-11-enoyl-sn-glycerol 3-phosphate + H2O → Glycerol 3-phosphate + H+ + Octadecenoate (n-C18:1) in the periplasm. Lysophospholipase L1 (2-acylglycerophosphotidate, n-C18:1) (periplasm), encoded by WP_084652366.1.
- H2O + Phosphatidylglycerol (dioctadec-11-enoyl, n-C18:1) → 2-Acyl-sn-glycero-3-phosphoglycerol (n-C18:1) + H+ + Octadecenoate (n-C18:1) in the periplasm. Phospholipase A1 (phosphatidylglycerol, n-C18:1) (periplasm), encoded by WP_051237246.1.
- H2O + Phosphatidylglycerol (dioctadec-11-enoyl, n-C18:1) → 1-Acyl-sn-glycero-3-phosphoglycerol (n-C18:1) + H+ + Octadecenoate (n-C18:1) in the periplasm. Phospholipase A2 (phosphatidylglycerol, n-C18:1) (periplasm), encoded by WP_051237246.1.
- 1-Acyl-sn-glycero-3-phosphoglycerol (n-C18:1) + H2O → Glycerophosphoglycerol + H+ + Octadecenoate (n-C18:1) in the periplasm. Lysophospholipase L1 (2-acylglycerophosphoglycerol, n-C18:1) (periplasm), encoded by WP_084652366.1.
- H2O + Phosphatidylglycerophosphate (ditetradecanoyl, n-C14:0) → Phosphatidylglycerol (ditetradecanoyl, n-C14:0) + Phosphate in the periplasm. Phosphatidylglycerol phosphate phosphatase (periplasm, n-C14:0), encoded by WP_084652484.1.
- H2O + Phosphatidylglycerophosphate (ditetradec-7-enoyl, n-C14:1) → Phosphatidylglycerol (ditetradec-7-enoyl, n-C14:1) + Phosphate in the periplasm. Phosphatidylglycerol phosphate phosphatase (periplasm, n-C14:1), encoded by WP_084652484.1.
- H2O + Phosphatidylglycerophosphate (dihexadecanoyl, n-C16:0) → Phosphatidylglycerol (dihexadecanoyl, n-C16:0) + Phosphate in the periplasm. Phosphatidylglycerol phosphate phosphatase (periplasm, n-C16:0) (EC 3.1.3.27), encoded by WP_084652484.1.
- H2O + Phosphatidylglycerophosphate (dihexadec-9-enoyl, n-C16:1) → Phosphatidylglycerol (dihexadec-9-enoyl, n-C16:1) + Phosphate in the periplasm. Phosphatidylglycerol phosphate phosphatase (periplasm, n-C16:1) (EC 3.1.3.27), encoded by WP_084652484.1.
- H2O + Phosphatidylglycerophosphate (dioctadecanoyl, n-C18:0) → Phosphatidylglycerol (dioctadecanoyl, n-C18:0) + Phosphate in the periplasm. Phosphatidylglycerol phosphate phosphatase (periplasm, n-C18:0) (EC 3.1.3.27), encoded by WP_084652484.1.
- H2O + Phosphatidylglycerophosphate (dioctadec-11-enoyl, n-C18:1) → Phosphatidylglycerol (dioctadec-11-enoyl, n-C18:1) + Phosphate in the periplasm. Phosphatidylglycerol phosphate phosphatase (periplasm, n-C18:1) (EC 3.1.3.27), encoded by WP_084652484.1.
- H2O + Phosphatidylethanolamine (didodecanoyl, n-C12:0) → 2-Acyl-sn-glycero-3-phosphoethanolamine (n-C12:0) + Dodecanoate (n-C12:0) + H+ in the periplasm. Phospholipase A1 (phosphatidylethanolamine, n-C12:0) (periplasm), encoded by WP_051237246.1.
- H2O + Phosphatidylethanolamine (ditetradecanoyl, n-C14:0) → 2-Acyl-sn-glycero-3-phosphoethanolamine (n-C14:0) + H+ + Tetradecanoate (n-C14:0) in the periplasm. Phospholipase A1 (phosphatidylethanolamine, n-C14:0) (periplasm), encoded by WP_051237246.1.
- H2O + Phosphatidylethanolamine (ditetradec-7-enoyl, n-C14:1) → 2-Acyl-sn-glycero-3-phosphoethanolamine (n-C14:1) + H+ + Tetradecenoate (n-C14:1) in the periplasm. Phospholipase A1 (phosphatidylethanolamine, n-C14:1) (periplasm), encoded by WP_051237246.1.
- H2O + Phosphatidylethanolamine (dihexadecanoyl, n-C16:0) → 2-Acyl-sn-glycero-3-phosphoethanolamine (n-C16:0) + H+ + Hexadecanoate (n-C16:0) in the periplasm. Phospholipase A1 (phosphatidylethanolamine, n-C16:0) (periplasm) (EC 3.1.1.32), encoded by WP_051237246.1.
- H2O + Phosphatidylethanolamine (dihexadec-9enoyl, n-C16:1) → 2-Acyl-sn-glycero-3-phosphoethanolamine (n-C16:1) + H+ + Hexadecenoate (n-C16:1) in the periplasm. Phospholipase A1 (phosphatidylethanolamine, n-C16:1) (periplasm), encoded by WP_051237246.1.
- H2O + Phosphatidylethanolamine (dioctadecanoyl, n-C18:0) → 2-Acyl-sn-glycero-3-phosphoethanolamine (n-C18:0) + H+ + Octadecanoate (n-C18:0) in the periplasm. Phospholipase A1 (phosphatidylethanolamine, n-C18:0) (periplasm) (EC 3.1.1.32), encoded by WP_051237246.1.
- H2O + Phosphatidylethanolamine (dioctadec-11-enoyl, n-C18:1) → 2-Acyl-sn-glycero-3-phosphoethanolamine (n-C18:1) + H+ + Octadecenoate (n-C18:1) in the periplasm. Phospholipase A1 (phosphatidylethanolamine, n-C18:1) (periplasm), encoded by WP_051237246.1.
- H2O + Phosphatidylethanolamine (didodecanoyl, n-C12:0) → 1-Acyl-sn-glycero-3-phosphoethanolamine (n-C12:0) + Dodecanoate (n-C12:0) + H+ in the periplasm. Phospholipase A2 (phosphatidylethanolamine, n-C12:0) (periplasm), encoded by WP_051237246.1.
- 1-Acyl-sn-glycero-3-phosphoethanolamine (n-C12:0) + H2O → Dodecanoate (n-C12:0) + Sn-Glycero-3-phosphoethanolamine + H+ in the periplasm. Lysophospholipase L1 (2-acylglycerophosphoethanolamine, n-C12:0) (periplasm), encoded by WP_084652366.1.
- H2O + Phosphatidylethanolamine (ditetradecanoyl, n-C14:0) → 1-Acyl-sn-glycero-3-phosphoethanolamine (n-C14:0) + H+ + Tetradecanoate (n-C14:0) in the periplasm. Phospholipase A2 (phosphatidylethanolamine, n-C14:0) (periplasm), encoded by WP_051237246.1.
- 1-Acyl-sn-glycero-3-phosphoethanolamine (n-C14:0) + H2O → Sn-Glycero-3-phosphoethanolamine + H+ + Tetradecanoate (n-C14:0) in the periplasm. Lysophospholipase L1 (2-acylglycerophosphoethanolamine, n-C14:0) (periplasm), encoded by WP_084652366.1.
- H2O + Phosphatidylethanolamine (ditetradec-7-enoyl, n-C14:1) → 1-Acyl-sn-glycero-3-phosphoethanolamine (n-C14:1) + H+ + Tetradecenoate (n-C14:1) in the periplasm. Phospholipase A2 (phosphatidylethanolamine, n-C14:1) (periplasm), encoded by WP_051237246.1.
- 1-Acyl-sn-glycero-3-phosphoethanolamine (n-C14:1) + H2O → Sn-Glycero-3-phosphoethanolamine + H+ + Tetradecenoate (n-C14:1) in the periplasm. Lysophospholipase L1 (2-acylglycerophosphoethanolamine, n-C14:1) (periplasm), encoded by WP_084652366.1.
- H2O + Phosphatidylethanolamine (dihexadecanoyl, n-C16:0) → 1-Acyl-sn-glycero-3-phosphoethanolamine (n-C16:0) + H+ + Hexadecanoate (n-C16:0) in the periplasm. Phospholipase A2 (phosphatidylethanolamine, n-C16:0) (periplasm), encoded by WP_051237246.1.
- 1-Acyl-sn-glycero-3-phosphoethanolamine (n-C16:0) + H2O → Sn-Glycero-3-phosphoethanolamine + H+ + Hexadecanoate (n-C16:0) in the periplasm. Lysophospholipase L1 (2-acylglycerophosphoethanolamine, n-C16:0) (periplasm), encoded by WP_084652366.1.
- H2O + Phosphatidylethanolamine (dihexadec-9enoyl, n-C16:1) → 1-Acyl-sn-glycero-3-phosphoethanolamine (n-C16:1) + H+ + Hexadecenoate (n-C16:1) in the periplasm. Phospholipase A2 (phosphatidylethanolamine, n-C16:1) (periplasm), encoded by WP_051237246.1.
- 1-Acyl-sn-glycero-3-phosphoethanolamine (n-C16:1) + H2O → Sn-Glycero-3-phosphoethanolamine + H+ + Hexadecenoate (n-C16:1) in the periplasm. Lysophospholipase L1 (2-acylglycerophosphoethanolamine, n-C16:1) (periplasm), encoded by WP_084652366.1.
- H2O + Phosphatidylethanolamine (dioctadecanoyl, n-C18:0) → 1-Acyl-sn-glycero-3-phosphoethanolamine (n-C18:0) + H+ + Octadecanoate (n-C18:0) in the periplasm. Phospholipase A2 (phosphatidylethanolamine, n-C18:0) (periplasm), encoded by WP_051237246.1.
- 1-Acyl-sn-glycero-3-phosphoethanolamine (n-C18:0) + H2O → Sn-Glycero-3-phosphoethanolamine + H+ + Octadecanoate (n-C18:0) in the periplasm. Lysophospholipase L1 (2-acylglycerophosphoethanolamine, n-C18:0) (periplasm), encoded by WP_084652366.1.
- H2O + Phosphatidylethanolamine (dioctadec-11-enoyl, n-C18:1) → 1-Acyl-sn-glycero-3-phosphoethanolamine (n-C18:1) + H+ + Octadecenoate (n-C18:1) in the periplasm. Phospholipase A2 (phosphatidylethanolamine, n-C18:1) (periplasm), encoded by WP_051237246.1.
- 1-Acyl-sn-glycero-3-phosphoethanolamine (n-C18:1) + H2O → Sn-Glycero-3-phosphoethanolamine + H+ + Octadecenoate (n-C18:1) in the periplasm. Lysophospholipase L1 (2-acylglycerophosphoethanolamine, n-C18:1) (periplasm), encoded by WP_084652366.1.